EMBL GEMs Mycoplasma feriruminatoris G5847: Fatty acid synthesis
Organism: Mycoplasma feriruminatoris G5847
6 reactions.
The model file names no subsystems; reactions are grouped by the subsystem or pathway that their identifiers have in BiGG, VMH, KEGG or MetaCyc, so a group may be only a fragment of its pathway.

- Dodecanoyl-ACP (n-C12:0ACP) + 3 H+ + Malonyl-[acyl-carrier protein] + 2 NADPH => Acyl carrier protein + CO2 + H2O + Myristoyl-ACP (n-C14:0ACP) + 2 NADP+ in the cytosol. Fatty acid biosynthesis (n-C14:0), no gene assigned.
- 3 H+ + Malonyl-[acyl-carrier protein] + Myristoyl-ACP (n-C14:0ACP) + 2 NADPH => Acyl carrier protein + CO2 + H2O + 2 NADP+ + Palmitoyl-ACP (n-C16:0ACP) in the cytosol. Fatty acid biosynthesis (n-C16:0), no gene assigned.
- 3 H+ + Malonyl-[acyl-carrier protein] + 2 NADPH + Palmitoyl-ACP (n-C16:0ACP) => Acyl carrier protein + CO2 + H2O + 2 NADP+ + Octadecanoyl-ACP (n-C18:0ACP) in the cytosol. Fatty acid biosynthesis (n-C18:0), no gene assigned.
- 3 H+ + Malonyl-[acyl-carrier protein] + 2 NADPH + Octadecanoyl-ACP (n-C18:0ACP) => Acyl carrier protein + CO2 + H2O + 2 NADP+ + Eicosanoyl-ACP (n-C20:0) in the cytosol. Fatty acid biosynthesis (n-C20:0), no gene assigned.
- 2 H+ + Malonyl-[acyl-carrier protein] + NADPH + Palmitoyl-ACP (n-C16:0ACP) => Acyl carrier protein + CO2 + H2O + NADP+ + Cis-octadec-11-enoyl-[acyl-carrier protein] (n-C18:1) in the cytosol. Fatty acid biosynthesis (n-C18:1), no gene assigned.
- 2 H+ + Malonyl-[acyl-carrier protein] + Myristoyl-ACP (n-C14:0ACP) + NADPH => Acyl carrier protein + CO2 + H2O + Cis-hexadec-9-enoyl-[acyl-carrier protein] (n-C16:1) + NADP+ in the cytosol. Fatty acid biosynthesis (n-C16:1), no gene assigned.